Organism: Polaromonas vacuolata. Proteins placed by automatic annotation (unreviewed entries).

Sub-pathway: sn-glycerol 3-phosphate from glycerol
Step 1 of 1: glycerol kinase (EC 2.7.1.30). Genes: glpK (HC248_01724, A0A6H2H967)
  glycerol + ATP = sn-glycerol 3-phosphate + ADP + H(+) [RHEA:21644]

Pathway: glycerol degradation via glycerol kinase pathway (polyol metabolism) in Polaromonas vacuolata.
